Organism: Hyphomonas beringensis. Proteins placed by automatic annotation (unreviewed entries).

Member: apolipoprotein N-acyltransferase (EC 2.3.1.269). Genes: lnt (HY29_10330, A0A062UGR1)
  N-terminal S-1,2-diacyl-sn-glyceryl-L-cysteinyl-[lipoprotein] + a glycerophospholipid = N-acyl-S-1,2-diacyl-sn-glyceryl-L-cysteinyl-[lipoprotein] + a 2-acyl-sn-glycero-3-phospholipid + H(+) [RHEA:48228]

Pathway: lipoprotein biosynthesis (N-acyl transfer) (protein modification) in Hyphomonas beringensis.
